Organism: Novosphingobium barchaimii LL02. Proteins placed by automatic annotation (unreviewed entries).

Other members. Genes: V474_25545 (A0A0J7XPA7)

Pathway: osmoregulated periplasmic glucan (OPG) biosynthesis (glycan metabolism) in Novosphingobium barchaimii LL02.
